A KEGG organism pathway
Organism: Macrococcus psychrotolerans (Prokaryotes > Bacteria > Bacilli > Macrococcus)
Genes are placed on KEGG's reference pathway by orthology. The organism may not use every step.
Only part of this genome's gene assignments is listed here.

Reaction sequence 1
1. 5-Phospho-alpha-D-ribose 1-diphosphate + L-Glutamine => 5-Phosphoribosylamine. 5-Phosphoribosylamine + Diphosphate + L-Glutamate <=> L-Glutamine + 5-Phospho-alpha-D-ribose 1-diphosphate + H2O (R01072, EC 2.4.2.14). Catalysed by amidophosphoribosyltransferase: purF (QA539_03810).
2. 5-Phosphoribosylamine => 5'-Phosphoribosylglycinamide. ATP + 5-Phosphoribosylamine + Glycine <=> ADP + Orthophosphate + 5'-Phosphoribosylglycinamide (R04144, EC 6.3.4.13). Catalysed by phosphoribosylamine---glycine ligase: purD (QA539_03830).
3. 5'-Phosphoribosylglycinamide => 5'-Phosphoribosyl-N-formylglycinamide. 10-Formyltetrahydrofolate + 5'-Phosphoribosylglycinamide <=> Tetrahydrofolate + 5'-Phosphoribosyl-N-formylglycinamide (R04325, EC 2.1.2.2). Catalysed by phosphoribosylglycinamide formyltransferase 1: purN (QA539_03820).
4. 5'-Phosphoribosyl-N-formylglycinamide => 2-(Formamido)-N1-(5'-phosphoribosyl)acetamidine. ATP + 5'-Phosphoribosyl-N-formylglycinamide + L-Glutamine + H2O <=> ADP + Orthophosphate + 2-(Formamido)-N1-(5'-phosphoribosyl)acetamidine + L-Glutamate (R04463, EC 6.3.5.3). Catalysed by phosphoribosylformylglycinamidine synthase subunit PurS: purS (QA539_03795); phosphoribosylformylglycinamidine synthase subunit PurQ / glutaminase: purQ (QA539_03800); phosphoribosylformylglycinamidine synthase subunit PurL: purL (QA539_03805).
5. 2-(Formamido)-N1-(5'-phosphoribosyl)acetamidine => Aminoimidazole ribotide. ATP + 2-(Formamido)-N1-(5'-phosphoribosyl)acetamidine <=> ADP + Orthophosphate + Aminoimidazole ribotide (R04208, EC 6.3.3.1). Catalysed by phosphoribosylformylglycinamidine cyclo-ligase: purM (QA539_03815).
6. Aminoimidazole ribotide => 5-Carboxyamino-1-(5-phospho-D-ribosyl)imidazole. ATP + Aminoimidazole ribotide + HCO3- <=> ADP + Orthophosphate + 5-Carboxyamino-1-(5-phospho-D-ribosyl)imidazole (R07404, EC 6.3.4.18). Catalysed by 5-(carboxyamino)imidazole ribonucleotide synthase: purK (QA539_03785).
7. 5-Carboxyamino-1-(5-phospho-D-ribosyl)imidazole <=> 1-(5-Phospho-D-ribosyl)-5-amino-4-imidazolecarboxylate (R07405, EC 5.4.99.18). Catalysed by 5-(carboxyamino)imidazole ribonucleotide mutase: purE (QA539_03780).
8. 1-(5-Phospho-D-ribosyl)-5-amino-4-imidazolecarboxylate <=> 1-(5'-Phosphoribosyl)-5-amino-4-(N-succinocarboxamide)-imidazole. ATP + 1-(5-Phospho-D-ribosyl)-5-amino-4-imidazolecarboxylate + L-Aspartate <=> ADP + Orthophosphate + 1-(5'-Phosphoribosyl)-5-amino-4-(N-succinocarboxamide)-imidazole (R04591, EC 6.3.2.6). Catalysed by phosphoribosylaminoimidazole-succinocarboxamide synthase: QA539_03790.
9. 1-(5'-Phosphoribosyl)-5-amino-4-(N-succinocarboxamide)-imidazole <=> 1-(5'-Phosphoribosyl)-5-amino-4-imidazolecarboxamide. 1-(5'-Phosphoribosyl)-5-amino-4-(N-succinocarboxamide)-imidazole <=> Fumarate + 1-(5'-Phosphoribosyl)-5-amino-4-imidazolecarboxamide (R04559, EC 4.3.2.2). Catalysed by adenylosuccinate lyase: purB (QA539_08750).
10. 1-(5'-Phosphoribosyl)-5-amino-4-imidazolecarboxamide => 1-(5'-Phosphoribosyl)-5-formamido-4-imidazolecarboxamide. 10-Formyltetrahydrofolate + 1-(5'-Phosphoribosyl)-5-amino-4-imidazolecarboxamide <=> Tetrahydrofolate + 1-(5'-Phosphoribosyl)-5-formamido-4-imidazolecarboxamide (R04560, EC 2.1.2.3). Catalysed by phosphoribosylaminoimidazolecarboxamide formyltransferase / IMP cyclohydrolase: purH (QA539_03825).
11. 1-(5'-Phosphoribosyl)-5-formamido-4-imidazolecarboxamide <=> IMP. IMP + H2O <=> 1-(5'-Phosphoribosyl)-5-formamido-4-imidazolecarboxamide (R01127, EC 3.5.4.10). Catalysed by phosphoribosylaminoimidazolecarboxamide formyltransferase / IMP cyclohydrolase: purH.

Reaction sequence 2
1. IMP => Xanthosine 5'-phosphate. IMP + NAD+ + H2O <=> Xanthosine 5'-phosphate + NADH + H+ (R01130, EC 1.1.1.205). Catalysed by IMP dehydrogenase: guaB (QA539_10590).
2. Xanthosine 5'-phosphate => GMP. ATP + Xanthosine 5'-phosphate + Ammonia <=> AMP + Diphosphate + GMP (R01230, EC 6.3.5.2). Catalysed by GMP synthase (glutamine-hydrolysing): guaA (QA539_10585). Alternatively: ATP + Xanthosine 5'-phosphate + L-Glutamine + H2O <=> AMP + Diphosphate + GMP + L-Glutamate (R01231, EC 6.3.5.2). Catalysed by GMP synthase (glutamine-hydrolysing): guaA.
3. GMP <=> GDP. ATP + GMP <=> ADP + GDP (R00332, EC 2.7.4.8). Catalysed by guanylate kinase: gmk (QA539_04390).
4. GDP <=> GTP. ATP + GDP <=> ADP + GTP (R00330, EC 2.7.4.6). Catalysed by nucleoside-diphosphate kinase: ndk (QA539_05785).

Reaction sequence 3
1. IMP => N6-(1,2-Dicarboxyethyl)-AMP. GTP + IMP + L-Aspartate <=> GDP + Orthophosphate + N6-(1,2-Dicarboxyethyl)-AMP (R01135, EC 6.3.4.4). Catalysed by adenylosuccinate synthase: QA539_00100.
2. N6-(1,2-Dicarboxyethyl)-AMP => AMP. N6-(1,2-Dicarboxyethyl)-AMP <=> Fumarate + AMP (R01083, EC 4.3.2.2). Catalysed by adenylosuccinate lyase: purB.
3. AMP <=> ADP. ATP + AMP <=> 2 ADP (R00127, EC 2.7.4.3). Catalysed by adenylate kinase: QA539_01210.
4. ADP <=> ATP. ATP + NDP <=> ADP + Nucleoside triphosphate (R00331, EC 2.7.4.6). Catalysed by nucleoside-diphosphate kinase: ndk.

Reaction sequence 4
1. ADP => dADP. dADP + Thioredoxin disulfide + H2O <=> Thioredoxin + ADP (R02017, EC 1.17.4.1). Catalysed by ribonucleoside-diphosphate reductase alpha chain: nrdE (QA539_02695); ribonucleoside-diphosphate reductase beta chain: nrdF (QA539_02700).
2. dADP <=> dATP. ATP + dADP <=> ADP + dATP (R01137, EC 2.7.4.6). Catalysed by nucleoside-diphosphate kinase: ndk.
3. New starting compound: GDP => dGDP. dGDP + Thioredoxin disulfide + H2O <=> GDP + Thioredoxin (R02019, EC 1.17.4.1). Catalysed by ribonucleoside-diphosphate reductase alpha chain: nrdE; ribonucleoside-diphosphate reductase beta chain: nrdF.
4. dGDP <=> dGTP. ATP + dGDP <=> ADP + dGTP (R01857, EC 2.7.4.6). Catalysed by nucleoside-diphosphate kinase: ndk.
5. New starting compound: CDP => dCDP. dCDP + Thioredoxin disulfide + H2O <=> Thioredoxin + CDP (R02024, EC 1.17.4.1). Catalysed by ribonucleoside-diphosphate reductase alpha chain: nrdE; ribonucleoside-diphosphate reductase beta chain: nrdF.
6. dCDP => dCTP. ATP + dCDP <=> ADP + dCTP (R02326, EC 2.7.4.6). Catalysed by nucleoside-diphosphate kinase: ndk.
7. New starting compound: UDP => dUDP. dUDP + Thioredoxin disulfide + H2O <=> Thioredoxin + UDP (R02018, EC 1.17.4.1). Catalysed by ribonucleoside-diphosphate reductase alpha chain: nrdE; ribonucleoside-diphosphate reductase beta chain: nrdF.
8. dUDP => dUTP. ATP + dUDP <=> ADP + dUTP (R02331, EC 2.7.4.6). Catalysed by nucleoside-diphosphate kinase: ndk.

Further reactions
* Adenosine => Inosine. Adenosine + H2O <=> Inosine + Ammonia (R01560, EC 3.5.4.4). Catalysed by purine-nucleoside/S-methyl-5'-thioadenosine phosphorylase / adenosine deaminase: pgeF (QA539_04210).
* Inosine <=> Hypoxanthine. Inosine + Orthophosphate <=> Hypoxanthine + alpha-D-Ribose 1-phosphate (R01863, EC 2.4.2.1). Catalysed by purine-nucleoside phosphorylase: deoD (QA539_00750); purine-nucleoside/S-methyl-5'-thioadenosine phosphorylase / adenosine deaminase: pgeF.
* Guanosine <=> Guanine. Guanosine + Orthophosphate <=> Guanine + alpha-D-Ribose 1-phosphate (R02147, EC 2.4.2.1). Catalysed by purine-nucleoside phosphorylase: deoD; purine-nucleoside/S-methyl-5'-thioadenosine phosphorylase / adenosine deaminase: pgeF.
* D-Ribose 5-phosphate => 5-Phospho-alpha-D-ribose 1-diphosphate. ATP + D-Ribose 5-phosphate <=> AMP + 5-Phospho-alpha-D-ribose 1-diphosphate (R01049, EC 2.7.6.1). Catalysed by ribose-phosphate pyrophosphokinase: QA539_10330.
* 1-(5'-Phosphoribosyl)-5-amino-4-imidazolecarboxamide <=> 5-Amino-4-imidazolecarboxyamide. 1-(5'-Phosphoribosyl)-5-amino-4-imidazolecarboxamide + Diphosphate <=> 5-Amino-4-imidazolecarboxyamide + 5-Phospho-alpha-D-ribose 1-diphosphate (R04378, EC 2.4.2.7). Catalysed by adenine phosphoribosyltransferase: QA539_06655.
* Hypoxanthine => IMP. IMP + Diphosphate <=> Hypoxanthine + 5-Phospho-alpha-D-ribose 1-diphosphate (R01132, EC 2.4.2.8). Catalysed by hypoxanthine phosphoribosyltransferase: hpt (QA539_10280).
* Adenine <=> Deoxyadenosine. Deoxyadenosine + Orthophosphate <=> Adenine + 2-Deoxy-D-ribose 1-phosphate (R02557, EC 2.4.2.1). Catalysed by purine-nucleoside phosphorylase: deoD.
* Deoxyadenosine => dAMP. ATP + Deoxyadenosine <=> ADP + dAMP (R02089, EC 2.7.1.76). Catalysed by deoxyadenosine/deoxycytidine kinase: QA539_09960.
* dAMP <=> dADP. ATP + dAMP <=> ADP + dADP (R01547, EC 2.7.4.3). Catalysed by adenylate kinase: QA539_01210.
* Deoxyinosine <=> Hypoxanthine. Deoxyinosine + Orthophosphate <=> Hypoxanthine + 2-Deoxy-D-ribose 1-phosphate (R02748, EC 2.4.2.1). Catalysed by purine-nucleoside phosphorylase: deoD.
* AMP <=> Adenine. AMP + Diphosphate <=> Adenine + 5-Phospho-alpha-D-ribose 1-diphosphate (R00190, EC 2.4.2.7). Catalysed by adenine phosphoribosyltransferase: QA539_06655.
* Adenosine <=> Adenine. Adenosine + Orthophosphate <=> Adenine + alpha-D-Ribose 1-phosphate (R01561, EC 2.4.2.1). Catalysed by purine-nucleoside phosphorylase: deoD; purine-nucleoside/S-methyl-5'-thioadenosine phosphorylase / adenosine deaminase: pgeF.
* Xanthine => Xanthosine 5'-phosphate. Xanthosine 5'-phosphate + Diphosphate <=> Xanthine + 5-Phospho-alpha-D-ribose 1-diphosphate (R02142, EC 2.4.2.22, 2.4.2.8). Catalysed by hypoxanthine phosphoribosyltransferase: hpt; xanthine phosphoribosyltransferase: xpt (QA539_10600).
* Xanthosine <=> Xanthine. Xanthosine + Orthophosphate <=> Xanthine + alpha-D-Ribose 1-phosphate (R02297, EC 2.4.2.1). Catalysed by purine-nucleoside phosphorylase: deoD.
* ATP => dATP. ATP + Formate <=> dATP + CO2 + H2O (R11634, EC 1.1.98.6). Catalysed by ribonucleoside-triphosphate reductase (formate): nrdD (QA539_09770).
* Guanine => GMP. GMP + Diphosphate <=> Guanine + 5-Phospho-alpha-D-ribose 1-diphosphate (R01229, EC 2.4.2.22, 2.4.2.8). Catalysed by hypoxanthine phosphoribosyltransferase: hpt; xanthine phosphoribosyltransferase: xpt.
* dGTP => dGMP. dGTP + H2O <=> dGMP + Diphosphate (R01855, EC 3.6.1.-). Catalysed by XTP/dITP diphosphohydrolase: QA539_06880.
* Deoxyguanosine <=> dGMP. ATP + Deoxyguanosine <=> ADP + dGMP (R01967, EC 2.7.1.113). Catalysed by deoxyguanosine kinase: QA539_09955.
* dGMP <=> dGDP. ATP + dGMP <=> ADP + dGDP (R02090, EC 2.7.4.8). Catalysed by guanylate kinase: gmk.
* N6-Succino-2-amino-2'-deoxyadenylate => dZMP. N6-Succino-2-amino-2'-deoxyadenylate <=> dZMP + Fumarate (R12851, EC 4.3.2.2). Catalysed by adenylosuccinate lyase: purB.
* dZMP => dZDP. dZMP + ATP <=> dZDP + ADP (R12852, EC 2.7.4.8). Catalysed by guanylate kinase: gmk.
* dZDP => dZTP. dZDP + ATP <=> dZTP + ADP (R12853, EC 2.7.4.6). Catalysed by nucleoside-diphosphate kinase: ndk.
* Deoxyguanosine <=> Guanine. Deoxyguanosine + Orthophosphate <=> Guanine + 2-Deoxy-D-ribose 1-phosphate (R01969, EC 2.4.2.1). Catalysed by purine-nucleoside phosphorylase: deoD.
* GTP => Guanosine 3'-diphosphate 5'-triphosphate. ATP + GTP <=> AMP + Guanosine 3'-diphosphate 5'-triphosphate (R00429, EC 2.7.6.5). Catalysed by GTP diphosphokinase / guanosine-3',5'-bis(diphosphate) 3'-diphosphatase: QA539_06650; GTP pyrophosphokinase: QA539_02410, QA539_03500.
* Guanosine 3'-diphosphate 5'-triphosphate <=> Guanosine 3',5'-bis(diphosphate). Guanosine 3'-diphosphate 5'-triphosphate + H2O <=> Guanosine 3',5'-bis(diphosphate) + Orthophosphate (R03409, EC 3.6.1.11, 3.6.1.40). Catalysed by exopolyphosphatase / guanosine-5'-triphosphate,3'-diphosphate pyrophosphatase: ppx (QA539_08235).
* Guanosine 3',5'-bis(diphosphate) <=> GDP. Guanosine 3',5'-bis(diphosphate) + H2O <=> GDP + Diphosphate (R00336, EC 3.1.7.2). Catalysed by GTP diphosphokinase / guanosine-3',5'-bis(diphosphate) 3'-diphosphatase: QA539_06650.
* GTP => dGTP. GTP + Formate <=> dGTP + CO2 + H2O (R11633, EC 1.1.98.6). Catalysed by ribonucleoside-triphosphate reductase (formate): nrdD.
* IDP <=> ITP. ATP + IDP <=> ADP + ITP (R00722, EC 2.7.4.6). Catalysed by nucleoside-diphosphate kinase: ndk.
* ITP => IMP. ITP + H2O <=> IMP + Diphosphate (R00720, EC 3.6.1.66). Catalysed by XTP/dITP diphosphohydrolase: QA539_06880.
* ADP-ribose => D-Ribose 5-phosphate. ADP-ribose + H2O <=> AMP + D-Ribose 5-phosphate (R01054, EC 3.6.1.13, 3.6.1.-). Catalysed by ADP-ribose diphosphatase: QA539_05940.
* alpha-D-Ribose 1-phosphate <=> D-Ribose 5-phosphate (R01057, EC 5.4.2.2, 5.4.2.7). Catalysed by phosphoglucomutase: QA539_04310; phosphopentomutase: deoB (QA539_09650).
* XTP => Xanthosine 5'-phosphate. XTP + H2O <=> Xanthosine 5'-phosphate + Diphosphate (R02720, EC 3.6.1.66). Catalysed by XTP/dITP diphosphohydrolase: QA539_06880.
* dIDP <=> dITP. ATP + dIDP <=> ADP + dITP (R03530, EC 2.7.4.6). Catalysed by nucleoside-diphosphate kinase: ndk.
* dITP => 2'-Deoxyinosine 5'-phosphate. dITP + H2O <=> 2'-Deoxyinosine 5'-phosphate + Diphosphate (R03531, EC 3.6.1.66). Catalysed by XTP/dITP diphosphohydrolase: QA539_06880.
* 2',3'-Cyclic AMP => 3'-AMP. 2',3'-Cyclic AMP + H2O <=> 3'-AMP (R03537, EC 3.1.4.16). Catalysed by 2',3'-cyclic-nucleotide 2'-phosphodiesterase: QA539_04855.
* 2',3'-Cyclic GMP => Guanosine 3'-phosphate. 2',3'-Cyclic GMP + H2O <=> Guanosine 3'-phosphate (R05135, EC 3.1.4.16). Catalysed by 2',3'-cyclic-nucleotide 2'-phosphodiesterase: QA539_04855.

The pathway described above: Purine metabolism - Macrococcus psychrotolerans
KEGG pathway mpsh00230
Class: Metabolism > Nucleotide metabolism

Modules complete in this genome
* De novo purine biosynthesis, PRPP + glutamine => IMP (M00048)
* Adenine ribonucleotide biosynthesis, IMP => ADP,ATP (M00049)
* Guanine ribonucleotide biosynthesis, IMP => GDP,GTP (M00050)
* Deoxyribonucleotide biosynthesis, ADP/GDP/CDP/UDP => dATP/dGTP/dCTP/dUTP (M00053)
* PRPP biosynthesis, ribose-5P => PRPP (M00005)
